# Streptococcus pyogenes NCTC8224

Carbohydrate-active enzymes of this genome, by CAZy family (locus or protein name [GenBank protein]).
Taxonomy ID: 1314
Lineage: cellular organisms; Bacteria; Bacillati; Bacillota; Bacilli; Lactobacillales; Streptococcaceae; Streptococcus
Glycoside Hydrolases (GH) in 24 proteins; GlycosylTransferases (GT) in 15 proteins; Polysaccharide Lyases (PL) in 6 proteins; Carbohydrate Esterases (CE) in 2 proteins; Carbohydrate-Binding Modules (CBM) in 3 proteins

GH1
  NCTC8224_01357 (Bgla_2) [SRX91319.1]
  NCTC8224_01596 (LacG) [SRX91549.1]
  NCTC8224_00816 (Bgla_1) [SRX90793.1]
  NCTC8224_00595 (GmuD) [SRX90575.1]
GH2
  NCTC8224_00603 (LacZ) [SRX90583.1]
GH13
  NCTC8224_01638 (DexB) [SRX91590.1]
  NCTC8224_01729 (DexS) [SRX91677.1]
GH18
  NCTC8224_00356 (EndoS) [SRX90351.1]
GH23
  NCTC8224_00958 [SRX90932.1]
GH25
  NCTC8224_01337 (Amid_2) [SRX91300.1]
GH32
  NCTC8224_00354 (ScrB) [SRX90349.1]
GH38
  NCTC8224_00591 (MngB) [SRX90571.1]
GH73
  NCTC8224_00727 (Lytg_2) [SRX90705.1]
  NCTC8224_00389 (Amid_1) [SRX90384.1]
  NCTC8224_00583 (Lytg_1) [SRX90563.1]
  NCTC8224_01175 (Mur1.2) [SRX91144.1]
  NCTC8224_01176 [SRX91145.1]
GH77
  NCTC8224_00838 (MalQ) [SRX90815.1]
GH84
  NCTC8224_00594 (HyL) [SRX90574.1]
GH88
  NCTC8224_01316 (UgL) [SRX91280.1]
GH125
  NCTC8224_00592 [SRX90572.1]
GH170
  NCTC8224_00817 [SRX90794.1]
GHnc
  NCTC8224_01810 (IsaA) [SRX91757.1]
GT2
  NCTC8224_01234 (HyaD) [SRX91200.1]
  NCTC8224_01237 (RgpbC) [SRX91203.1]
  NCTC8224_01231 [SRX91197.1]
  NCTC8224_01406 (YfdH) [SRX91367.1]
  NCTC8224_01818 (HasA) [SRX91765.1]
GT4
  NCTC8224_01238 (RgpaC) [SRX91204.1]
  NCTC8224_01400 (YwaG) [SRX91361.1]
  NCTC8224_01401 [SRX91362.1]
GT28
  NCTC8224_00650 (MurG) [SRX90629.1]
GT35
  NCTC8224_00839 (GlgP) [SRX90816.1]
GT51
  NCTC8224_01701 (PonA) [SRX91651.1]
  NCTC8224_00484 (Pbp1A) [SRX90476.1]
  NCTC8224_00129 (PbpD) [SRX90134.1]
GT81
  NCTC8224_01379 [SRX91341.1]
GT119
  NCTC8224_01331 (FtsW) [SRX91294.1]
PL8
  NCTC8224_01038 (HylA) [SRX91011.1]
PL12
  NCTC8224_01320 [SRX91284.1]
PL16
  NCTC8224_01063 (Hylp3) [SRX91036.1]
  NCTC8224_00721 (Hylp_2) (fragment) [SRX90699.1]
  NCTC8224_00577 [SRX90557.1]
  NCTC8224_00720 (Hylp_1) (fragment) [SRX90698.1]
CE4
  NCTC8224_00777 (DeadD) [SRX90754.1]
CE9
  NCTC8224_00450 (NagA) [SRX90443.1]
CBM41+CBM41+CBM48+GH13
  NCTC8224_01637 (PulA) [SRX91589.1]
CBM50
  NCTC8224_01459 [SRX91420.1]